Organism: Cucumis sativus L.
Source: MapMan bin assignment (PLAZA 5.0)

Genes assigned to this bin (3):
- CsaV3_3G035210
- CsaV3_2G027980
- CsaV3_4G024550

MapMan bin: Lipid metabolism > galactolipid and sulfolipid biosynthesis > phosphatidate phosphatase
Identifier: 5.3.1
Parent bin: Lipid metabolism > galactolipid and sulfolipid biosynthesis
